# Biosynthesis of various plant secondary metabolites - Aneurinibacillus thermoaerophilus
KEGG pathway athe00999
Organism: Aneurinibacillus thermoaerophilus (Prokaryotes > Bacteria > Bacilli > Aneurinibacillus)
Derived from the reference map by orthology, which does not show that the pathway is active here.
Class: Metabolism > Biosynthesis of other secondary metabolites

Reactions
* L-Methionine => S-Adenosyl-L-methionine. Orthophosphate + Diphosphate + S-Adenosyl-L-methionine <=> ATP + L-Methionine + H2O (R00177, EC 2.5.1.6). Catalysed by S-adenosylmethionine synthetase: metK (K3F53_17080).
* 3-Dehydroshikimate => 3,5-Dehydroshikimate. 3-Dehydroshikimate + NADP+ <=> 3,5-Dehydroshikimate + NADPH + H+ (R12885, EC 1.1.1.25). Catalysed by shikimate dehydrogenase: aroE (K3F53_13740).
